EMBL GEMs Nocardiopsis trehalosi NBRC 14201: Xylan Metabolism
Organism: Nocardiopsis trehalosi NBRC 14201
6 reactions and 3 genes.
The model file names no subsystems; reactions are grouped by the subsystem or pathway that their identifiers have in BiGG, VMH, KEGG or MetaCyc, so a group may be only a fragment of its pathway.

1. Alpha-glucuronidase, de-branching xylan (GLCURS1)
   H2O + Xylan (4 backbone units, 1 glcur side chain) <=> D-Glucuronate + Xylotetraose  (cytosol)

2. Exo-xylosidase (XYLOS1)
   3 H2O + Xylotetraose <=> 4 D-Xylose  (cytosol)
   Genes: WP_067968238.1 or WP_067973305.1

3. Exo-xylosidase (XYLOS2)
   2 H2O + Xylotriose <=> 3 D-Xylose  (cytosol)
   Genes: WP_067968238.1 or WP_067973305.1

4. Exo-xylosidase (XYLOS3)
   H2O + Xylobiose <=> 2 D-Xylose  (cytosol)
   Genes: WP_067968238.1 or WP_067973305.1

5. Xylanase (endo-acting) (extracellular) (XYL2e)
   H2O + Xylan (12 backbone units, 3 glcur side chain) => Xylan (4 backbone units, 1 glcur side chain) + Xylan (8 backbone units, 2 glcur side chain)  (extracellular space)
   Genes: WP_067975044.1

6. Xylanase (endo-acting) (extracellular) (XYLe)
   H2O + Xylan (8 backbone units, 2 glcur side chain) => 2 Xylan (4 backbone units, 1 glcur side chain)  (extracellular space)
   Genes: WP_067975044.1